# Valine, leucine and isoleucine degradation - Flavobacterium sangjuense
KEGG pathway fsn00280
Organism: Flavobacterium sangjuense (Prokaryotes > Bacteria > Bacteroidota > Flavobacterium)
Projected from a reference pathway through KEGG orthologs, so not all of it need apply to this organism.
Class: Metabolism > Amino acid metabolism

Propanoyl-CoA metabolism, propanoyl-CoA => succinyl-CoA (module M00741, partly present)
1) Propanoyl-CoA => (S)-Methylmalonyl-CoA. Reaction R01859. No gene is listed for this step.
2) (S)-Methylmalonyl-CoA <=> (R)-Methylmalonyl-CoA. (R)-Methylmalonyl-CoA <=> (S)-Methylmalonyl-CoA (R02765, EC 5.1.99.1). Catalysed by methylmalonyl-CoA/ethylmalonyl-CoA epimerase: GS03_00442.
3) (R)-Methylmalonyl-CoA <=> Succinyl-CoA (R00833, EC 5.4.99.2). Catalysed by methylmalonyl-CoA mutase: GS03_02077, mutB (GS03_02078).

Further reactions
  L-Leucine <=> 4-Methyl-2-oxopentanoate. L-Leucine + 2-Oxoglutarate <=> 4-Methyl-2-oxopentanoate + L-Glutamate (R01090, EC 2.6.1.42). Catalysed by branched-chain amino acid aminotransferase: dat (GS03_00022), ilvK_1 (GS03_00111), ilvK_2 (GS03_01705), ilvE (GS03_02671).
  4-Methyl-2-oxopentanoate + Thiamin diphosphate => 3-Methyl-1-hydroxybutyl-ThPP. 4-Methyl-2-oxopentanoate + Thiamin diphosphate <=> 3-Methyl-1-hydroxybutyl-ThPP + CO2 (R07601, EC 1.2.4.4). Catalysed by 2-oxoisovalerate dehydrogenase E1 component: dxs_1 (GS03_00110), dxs_4 (GS03_02105).
  3-Methyl-1-hydroxybutyl-ThPP + Enzyme N6-(lipoyl)lysine <=> [Dihydrolipoyllysine-residue (2-methylpropanoyl)transferase] S-(3-methylbutanoyl)dihydrolipoyllysine + Thiamin diphosphate (R07602, EC 1.2.4.4). Catalysed by 2-oxoisovalerate dehydrogenase E1 component: dxs_1, dxs_4.
  Enzyme N6-(dihydrolipoyl)lysine => Enzyme N6-(lipoyl)lysine. Enzyme N6-(dihydrolipoyl)lysine + NAD+ <=> Enzyme N6-(lipoyl)lysine + NADH + H+ (R07618, EC 1.8.1.4). Catalysed by dihydrolipoyl dehydrogenase: lpdC (GS03_01968), GS03_02330.
  3-Methylcrotonyl-CoA => 3-Methylglutaconyl-CoA. ATP + 3-Methylcrotonyl-CoA + HCO3- <=> ADP + Orthophosphate + 3-Methylglutaconyl-CoA (R04138, EC 6.4.1.4). Catalysed by 3-methylcrotonyl-CoA carboxylase beta subunit: accD5 (GS03_02205).
  (S)-3-Hydroxy-3-methylglutaryl-CoA => Acetoacetate. (S)-3-Hydroxy-3-methylglutaryl-CoA <=> Acetyl-CoA + Acetoacetate (R01360, EC 4.1.3.4). Catalysed by hydroxymethylglutaryl-CoA lyase: yngG (GS03_01894).
  L-Leucine <=> 4-Methyl-2-oxopentanoate. L-Leucine + H2O + NAD+ <=> 4-Methyl-2-oxopentanoate + Ammonia + NADH + H+ (R01088, EC 1.4.1.9). Catalysed by leucine dehydrogenase: ldh (GS03_02612).
  3-Methyl-2-oxobutanoic acid + Thiamin diphosphate => 2-Methyl-1-hydroxypropyl-ThPP. 3-Methyl-2-oxobutanoic acid + Thiamin diphosphate <=> 2-Methyl-1-hydroxypropyl-ThPP + CO2 (R07599, EC 1.2.4.4). Catalysed by 2-oxoisovalerate dehydrogenase E1 component: dxs_1, dxs_4.
  2-Methyl-1-hydroxypropyl-ThPP + Enzyme N6-(lipoyl)lysine <=> [Dihydrolipoyllysine-residue (2-methylpropanoyl)transferase] S-(2-methylpropanoyl)dihydrolipoyllysine + Thiamin diphosphate (R07600, EC 1.2.4.4). Catalysed by 2-oxoisovalerate dehydrogenase E1 component: dxs_1, dxs_4.
  (S)-3-Methyl-2-oxopentanoic acid + Thiamin diphosphate => 2-Methyl-1-hydroxybutyl-ThPP. (S)-3-Methyl-2-oxopentanoic acid + Thiamin diphosphate <=> 2-Methyl-1-hydroxybutyl-ThPP + CO2 (R07603, EC 1.2.4.4). Catalysed by 2-oxoisovalerate dehydrogenase E1 component: dxs_1, dxs_4.
  Enzyme N6-(lipoyl)lysine + 2-Methyl-1-hydroxybutyl-ThPP => [Dihydrolipoyllysine-residue (2-methylpropanoyl)transferase] S-(2-methylbutanoyl)dihydrolipoyllysine + Thiamin diphosphate. 2-Methyl-1-hydroxybutyl-ThPP + Enzyme N6-(lipoyl)lysine <=> [Dihydrolipoyllysine-residue (2-methylpropanoyl)transferase] S-(2-methylbutanoyl)dihydrolipoyllysine + Thiamin diphosphate (R07604, EC 1.2.4.4). Catalysed by 2-oxoisovalerate dehydrogenase E1 component: dxs_1, dxs_4.
  2-Methylacetoacetyl-CoA => Propanoyl-CoA + Acetyl-CoA. Propanoyl-CoA + Acetyl-CoA <=> CoA + 2-Methylacetoacetyl-CoA (R00927, EC 2.3.1.16). Catalysed by acetyl-CoA acyltransferase: fadA (GS03_02051).
  Acetyl-CoA <=> Acetoacetyl-CoA. 2 Acetyl-CoA <=> CoA + Acetoacetyl-CoA (R00238, EC 2.3.1.16, 2.3.1.9). Catalysed by acetyl-CoA C-acetyltransferase: phaA (GS03_01973); acetyl-CoA acyltransferase: fadA.
  Acetyl-CoA + Acetoacetyl-CoA => (S)-3-Hydroxy-3-methylglutaryl-CoA. (S)-3-Hydroxy-3-methylglutaryl-CoA + CoA <=> Acetyl-CoA + H2O + Acetoacetyl-CoA (R01978, EC 2.3.3.10). Catalysed by hydroxymethylglutaryl-CoA synthase: mvaS (GS03_01596).
  (S)-Methylmalonate semialdehyde => Methylmalonate. (S)-Methylmalonate semialdehyde + NAD+ + H2O <=> Methylmalonate + NADH + H+ (R03869, EC 1.2.1.3). Catalysed by aldehyde dehydrogenase (NAD+): aldA (GS03_00738), alkH (GS03_01599).
  Acetoacetate <=> Acetoacetyl-CoA. Succinyl-CoA + Acetoacetate <=> Succinate + Acetoacetyl-CoA (R00410, EC 2.8.3.5). Catalysed by 3-oxoacid CoA-transferase subunit A: scoA (GS03_00685); 3-oxoacid CoA-transferase subunit B: scoB (GS03_00684).
  L-Valine <=> 3-Methyl-2-oxobutanoic acid. L-Valine + 2-Oxoglutarate <=> 3-Methyl-2-oxobutanoic acid + L-Glutamate (R01214, EC 2.6.1.42). Catalysed by branched-chain amino acid aminotransferase: dat, ilvK_1, ilvK_2, ilvE.
  L-Valine <=> 3-Methyl-2-oxobutanoic acid. L-Valine + H2O + NAD+ <=> 3-Methyl-2-oxobutanoic acid + Ammonia + NADH + H+ (R01434, EC 1.4.1.9). Catalysed by leucine dehydrogenase: ldh.
  2-Methyl-3-oxopropanoate => Propanoyl-CoA. 2-Methyl-3-oxopropanoate + CoA + NAD+ <=> Propanoyl-CoA + CO2 + NADH + H+ (R00922, EC 1.2.1.27). Catalysed by malonate-semialdehyde dehydrogenase (acetylating) / methylmalonate-semialdehyde dehydrogenase: bauC (GS03_00740).
  L-Isoleucine <=> (S)-3-Methyl-2-oxopentanoic acid. L-Isoleucine + 2-Oxoglutarate <=> (S)-3-Methyl-2-oxopentanoic acid + L-Glutamate (R02199, EC 2.6.1.42). Catalysed by branched-chain amino acid aminotransferase: dat, ilvK_1, ilvK_2, ilvE.
